Organism: Zea mays CML277
Source: MaizeGDB_E2P2_CML277 E2P2 pathway table (computationally predicted pathway/genome database)

Reaction steps:
1. oxaloacetate [out] => oxaloacetate [in] (location: mitochondrial lumen to cytosol)
   no enzyme is linked to this step in the database
   follows step 3
2. (S)-malate [in] => (S)-malate [out] (location: mitochondrial lumen to cytosol)
   no enzyme is linked to this step in the database
   follows step 3
3. (S)-malate + NAD+ <=> oxaloacetate + NADH + H+ (EC 1.1.1.37)
   enzyme: (S)-malate dehydrogenase (NAD(+), oxaloacetate-forming), encoded by Zm00024ab041880, Zm00024ab046440, Zm00024ab059880, Zm00024ab075660, Zm00024ab136410, Zm00024ab157530, Zm00024ab161050, Zm00024ab182590, Zm00024ab191580, Zm00024ab225130, Zm00024ab302010, Zm00024ab335020, Zm00024ab347420, Zm00024ab347430, Zm00024ab351330, Zm00024ab442980
   follows step 1

Genes (16): Zm00024ab041880, Zm00024ab046440, Zm00024ab059880, Zm00024ab075660, Zm00024ab136410, Zm00024ab157530, Zm00024ab161050, Zm00024ab182590, Zm00024ab191580, Zm00024ab225130, Zm00024ab302010, Zm00024ab335020, Zm00024ab347420, Zm00024ab347430, Zm00024ab351330, Zm00024ab442980

The pathway described above is: malate-oxaloacetate shuttle I

Identifier: PWY-7047
Pathway class: Malate-oxaloacetate Shuttle
Evidence in the reference record: experimental
References: PMID 14671011

Summary (from the reference record of this pathway):
Several shuttles exit in cells to transfer and balance reducing equivalents, NAD(P)/NAD(P)H, between different subcellular locations where the reducing equivalents are necessary for different metabolism to continue. Such shuttles include the G3P suttle, the malate/aspartate shuttle, and the malate/oxaloacetate shuttle (depicted here). This pathway transports reducing equivalent (NAD/NADH) between the cytosol and the mitochondrion, and involves a cytosolic malate dehydrogenase (MDH) [PMID 15388227], an oxaloacetate/malate antiporter in the mitochondrial membrane [PMID 14671011], and a mitochondrial MDH [PMID 11773530]. In the cytosol, oxaloacetate is reduced to malate by electrons from NADH. Malate is then transported into the mitochondrial matrix via an oxaloacetate/malate antiporter. Inside the mitochondrion, malate is oxidized by NAD+ back to oxaloacetate forming NADH. Oxaloacetate is transported back to the cytosol by the oxaloacetate/malate antiporter. In this way, NADH is transferred from cytosol into mitochondria. The existing of such a shuttle has been reported in wheat and potato [PMID 14671011]. It was shown that in the wheat or potato mitochondria, at low physiological NADH concentrations, the malate/oxaloacetate shuttle operated at a high efficiency, with a rate limited by the oxaloacetate/malate antiporter, whereas the presence of either malate/aspartate or G3P shuttle was not observed.
